Peptidoglycan biosynthesis in Streptomyces coelicolor A3(2)

Class: Cell wall biogenesis. Proteins placed by automatic annotation (unreviewed entries).

Member: UDP-N-acetylglucosamine 1-carboxyvinyltransferase (EC 2.5.1.7). Genes: murA (SCO2949, Q9L1U5)
  phosphoenolpyruvate + UDP-N-acetyl-alpha-D-glucosamine = UDP-N-acetyl-3-O-(1-carboxyvinyl)-alpha-D-glucosamine + phosphate [RHEA:18681]
Member: UDP-N-acetylmuramoyl-tripeptide--D-alanyl-D-alanine ligase (EC 6.3.2.10). Genes: murF (SCO2088, Q9S2W8)
  D-alanyl-D-alanine + UDP-N-acetyl-alpha-D-muramoyl-L-alanyl-gamma-D-glutamyl-meso-2,6-diaminopimelate + ATP = UDP-N-acetyl-alpha-D-muramoyl-L-alanyl-gamma-D-glutamyl-meso-2,6-diaminopimeloyl-D-alanyl-D-alanine + ADP + phosphate + H(+) [RHEA:28374]
Member: lipid II isoglutaminyl synthase (glutamine-hydrolyzing) (EC 6.3.5.13); glutaminase (EC 3.5.1.2). Genes: gatD (SCO1213, Q9FCA0)
  beta-D-GlcNAc-(1->4)-Mur2Ac(oyl-L-Ala-gamma-D-Glu-L-Lys-D-Ala-D-Ala)-di-trans,octa-cis-undecaprenyl diphosphate + L-glutamine + ATP + H2O = beta-D-GlcNAc-(1->4)-Mur2Ac(oyl-L-Ala-D-isoglutaminyl-L-Lys-D-Ala-D-Ala)-di-trans,octa-cis-undecaprenyl diphosphate + L-glutamate + ADP + phosphate + H(+) [RHEA:57928]
  L-glutamine + H2O = L-glutamate + NH4(+) [RHEA:15889]
Member: lipid II isoglutaminyl synthase (glutamine-hydrolyzing) (EC 6.3.5.13). Genes: murT (SCO1212, Q9FCA1)
  beta-D-GlcNAc-(1->4)-Mur2Ac(oyl-L-Ala-gamma-D-Glu-L-Lys-D-Ala-D-Ala)-di-trans,octa-cis-undecaprenyl diphosphate + L-glutamine + ATP + H2O = beta-D-GlcNAc-(1->4)-Mur2Ac(oyl-L-Ala-D-isoglutaminyl-L-Lys-D-Ala-D-Ala)-di-trans,octa-cis-undecaprenyl diphosphate + L-glutamate + ADP + phosphate + H(+) [RHEA:57928]
  beta-D-GlcNAc-(1->4)-Mur2Ac(oyl-L-Ala-gamma-D-Glu-L-Lys-D-Ala-D-Ala)-di-trans,octa-cis-undecaprenyl diphosphate + ATP = beta-D-GlcNAc-(1->4)-Mur2Ac(oyl-L-Ala-gamma-D-O-P-Glu-L-Lys-D-Ala-D-Ala)-di-trans,octa-cis-undecaprenyl diphosphate + ADP [RHEA:59488]
  beta-D-GlcNAc-(1->4)-Mur2Ac(oyl-L-Ala-gamma-D-O-P-Glu-L-Lys-D-Ala-D-Ala)-di-trans,octa-cis-undecaprenyl diphosphate + NH4(+) = beta-D-GlcNAc-(1->4)-Mur2Ac(oyl-L-Ala-D-isoglutaminyl-L-Lys-D-Ala-D-Ala)-di-trans,octa-cis-undecaprenyl diphosphate + phosphate + H(+) [RHEA:57932]
Other members. Genes: SCO4868 (Q9EWD9), SCO0736 (Q9EWT5), SCO4934 (Q9EWW2), SCO3194 (Q9KYV1), SCO4439 (Q9KZY7), SCO5458 (Q9L1E7), SCO5457 (Q9L1E8), SCO2153 (Q9X811)
